Organism: Aegilops tauschii
Source: MapMan bin assignment (PLAZA 5.0)

Genes assigned to this bin (1):
- AET2Gv20323300

MapMan bin: RNA processing > organelle machinery > plastidial mRNA stabilisation > ribonucleoprotein (CP29)
Identifier: 16.11.2.1
Parent bin: RNA processing > organelle machinery > plastidial mRNA stabilisation
